DNA damage response > DNA damage sensing and signalling > DNA damage checkpoint activation > ATR-ATRIP DNA damage sensor complex
Daucus carota, MapMan bin assignment (PLAZA 5.0)

Identifier: 14.1.3.1
Parent bin: DNA damage response > DNA damage sensing and signalling > DNA damage checkpoint activation
Child terms with annotated genes: DNA damage response > DNA damage sensing and signalling > DNA damage checkpoint activation > ATR-ATRIP DNA damage sensor complex > kinase component ATR (1); DNA damage response > DNA damage sensing and signalling > DNA damage checkpoint activation > ATR-ATRIP DNA damage sensor complex > kinase co-activator component ATRIP (1)

DNA damage response > DNA damage sensing and signalling > DNA damage checkpoint activation > ATR-ATRIP DNA damage sensor complex > kinase component ATR (1):
DCAR_022421

DNA damage response > DNA damage sensing and signalling > DNA damage checkpoint activation > ATR-ATRIP DNA damage sensor complex > kinase co-activator component ATRIP (1):
DCAR_008203
